Pathway: Selenocompound metabolism - Gossypium hirsutum (upland cotton)
KEGG pathway ghi00450
Organism: Gossypium hirsutum (upland cotton) (Eukaryotes > Plants > Eudicots > Mallow family)
Genes are placed on KEGG's reference pathway by orthology. The organism may not use every step.
Class: Metabolism > Metabolism of other amino acids

Reactions
L-Selenocysteine => L-Alanine + Hydrogen selenide. L-Selenocysteine + Reduced acceptor <=> Hydrogen selenide + L-Alanine + Acceptor (R03599, EC 4.4.1.16). Catalysed by cysteine desulfurase / selenocysteine lyase: 107939470, 107944738.
Selenate => Adenylyl selenate. ATP + Selenate <=> Diphosphate + Adenylyl selenate (R04929, EC 2.7.7.4). Catalysed by 3'-phosphoadenosine 5'-phosphosulfate synthase: 107905497, 107927791, 107928532, 107929131, 107941612, 107958236.
L-Selenocystathionine => Selenohomocysteine. L-Selenocystathionine + H2O <=> Selenohomocysteine + Ammonia + Pyruvate (R04941, EC 4.4.1.13). Catalysed by cysteine-S-conjugate beta-lyase: 107925701, 107942593.
Selenohomocysteine => L-Selenomethionine. Selenohomocysteine + 5-Methyltetrahydropteroyltri-L-glutamate <=> L-Selenomethionine + Tetrahydropteroyltri-L-glutamate (R09365, EC 2.1.1.14). Catalysed by 5-methyltetrahydropteroyltriglutamate--homocysteine methyltransferase: 107893151, 107893772, 107903852, 107936305, 107937302, 107940419, 107953125, 107962933, 121210143, 121223481, 121232212.
L-Selenomethionine => Methaneselenol. L-Selenomethionine + H2O <=> Methaneselenol + Ammonia + 2-Oxobutanoate (R04770, EC 4.4.1.11). Catalysed by methionine-gamma-lyase: 107890721, 107930180, 107947156, 121211163.
L-Selenomethionine <=> Se-Methylselenomethionine. S-Adenosyl-L-methionine + L-Selenomethionine <=> S-Adenosyl-L-homocysteine + Se-Methylselenomethionine (R04772, EC 2.1.1.12). Catalysed by methionine S-methyltransferase: 107902056, 107906306, 107958524, 107961729.
L-Selenomethionine => Selenomethionyl-tRNA(Met). ATP + L-Selenomethionine + tRNA(Met) <=> AMP + Diphosphate + Selenomethionyl-tRNA(Met) (R04773, EC 6.1.1.10). Catalysed by methionyl-tRNA synthetase: 107890497, 107897824, 107938201, 107943818.
Selenite => Hydrogen selenide. Hydrogen selenide + 3 NADP+ + 3 H2O <=> Selenite + 3 NADPH + 5 H+ (R03596, EC 1.8.1.9). Catalysed by thioredoxin reductase (NADPH): 107910916, 107923676, 107934030, 107950680.
Methylselenic acid => Methaneselenol. 2 NADPH + 2 H+ + Methylselenic acid <=> 2 NADP+ + 2 H2O + Methaneselenol (R09372, EC 1.8.1.9). Catalysed by thioredoxin reductase (NADPH): 107910916, 107923676, 107934030, 107950680.
